Lipoate biosynthesis in Maioricimonas rarisocia Mal4

Genome GCF_007747795.1 (Planctomycetota); 3 of 3 orthologous groups present.

- LipA, Lipoate synthase (COG0320; EC 2.8.1.8): Mal4_RS14960 (WP_145370007.1, 307 aa)
  [[Fe-S] cluster scaffold protein carrying a second [4Fe-4S](2+) cluster] + N(6)-octanoyl-L-lysyl-[protein] + 2 oxidized [2Fe-2S]-[ferredoxin] + 2 S-adenosyl-L-methionine + 4 H(+) = [[Fe-S] cluster scaffold protein] + N(6)-[(R)-dihydrolipoyl]-L-lysyl-[protein] + 4 Fe(3+) + 2 hydrogen sulfide + 2 5'-deoxyadenosine + 2 L-methionine + 2 reduced [2Fe-2S]-[ferredoxin]
- LipB, Lipoate-protein ligase B (COG0321; EC 2.3.1.181): Mal4_RS14955 (WP_145370006.1, 248 aa)
  octanoyl-[ACP] + L-lysyl-[protein] = N(6)-octanoyl-L-lysyl-[protein] + holo-[ACP] + H(+)
- LplA, Lipoate-protein ligase A (COG0095; EC 6.3.1.20): Mal4_RS14570 (WP_197443479.1, 254 aa)
  L-lysyl-[lipoyl-carrier protein] + (R)-lipoate + ATP = N(6)-[(R)-lipoyl]-L-lysyl-[lipoyl-carrier protein] + AMP + diphosphate + H(+)
